Fe-Mo cofactor biosynthesis in Desulfotomaculum copahuensis

Class: Cofactor biosynthesis. Proteins placed by automatic annotation (unreviewed entries).

Other members. Genes: A6M21_01795 (A0A1B7LKF6)
